Negative regulation of MAPK pathway

Organism: Dictyostelium discoideum
Source: Reactome R-DDI-5675221

Inferred computationally, by protein orthology, from the curated human pathway; names of forms and residue numbers follow that pathway's proteins.

Part of: RAF/MAP kinase cascade
Child pathways:
- Negative feedback regulation of MAPK pathway

PMID: 19219045, 16892053, 15664191, 19158341, 23443682, 17496916, 21779496

Steps, following the curated links (steps without a link are placed after those that make their inputs):

Step 1. BRAP binds RAS:GTP
BRAP (DDB_G0270200) [cytosol] + p21 RAS:GTP [plasma membrane] → p21 RAS:GTP:BRAP [plasma membrane]
Where:
  p21 RAS:GTP = complex of mature p21 RAS, GTP
  mature p21 RAS = any of Homologues of S-Farn-Me-PalmS KRAS4A, Homologues of S-Farn-Me PalmS NRAS, Homologues of S-Farn-Me-2xPalmS HRAS, Homologues of S-Farn-Me KRAS4B
  Homologues of S-Farn-Me-PalmS KRAS4A = any of S-Farn-Me-PalmS KRAS4A (rasD), S-Farn-Me-PalmS KRAS4A (rasG), S-Farn-Me-PalmS KRAS4A (rasB), S-Farn-Me-PalmS KRAS4A (rasC), S-Farn-Me-PalmS KRAS4A (rasS), S-Farn-Me-PalmS KRAS4A (DDB_G0293786), S-Farn-Me-PalmS KRAS4A (rsmA), S-Farn-Me-PalmS KRAS4A (rsmB), S-Farn-Me-PalmS KRAS4A (DDB_G0280437), S-Farn-Me-PalmS KRAS4A (rasZ), S-Farn-Me-PalmS KRAS4A (rasU), S-Farn-Me-PalmS KRAS4A (rasY), S-Farn-Me-PalmS KRAS4A (rasX), S-Farn-Me-PalmS KRAS4A (rasV), S-Farn-Me-PalmS KRAS4A (rasW)
  S-Farn-Me-PalmS KRAS4A (rasD): with S-farnesyl-L-cysteine methyl ester at 186, S-palmitoyl-L-cysteine at 180
  S-Farn-Me-PalmS KRAS4A (rasG): with S-farnesyl-L-cysteine methyl ester at 186, S-palmitoyl-L-cysteine at 180
  S-Farn-Me-PalmS KRAS4A (rasB): with S-farnesyl-L-cysteine methyl ester at 186, S-palmitoyl-L-cysteine at 180
  S-Farn-Me-PalmS KRAS4A (rasC): with S-farnesyl-L-cysteine methyl ester at 186, S-palmitoyl-L-cysteine at 180
  S-Farn-Me-PalmS KRAS4A (rasS): with S-farnesyl-L-cysteine methyl ester at 186, S-palmitoyl-L-cysteine at 180
  S-Farn-Me-PalmS KRAS4A (DDB_G0293786): with S-farnesyl-L-cysteine methyl ester at 186, S-palmitoyl-L-cysteine at 180
  S-Farn-Me-PalmS KRAS4A (rsmA): with S-farnesyl-L-cysteine methyl ester at 186, S-palmitoyl-L-cysteine at 180
  S-Farn-Me-PalmS KRAS4A (rsmB): with S-farnesyl-L-cysteine methyl ester at 186, S-palmitoyl-L-cysteine at 180
  S-Farn-Me-PalmS KRAS4A (DDB_G0280437): with S-farnesyl-L-cysteine methyl ester at 186, S-palmitoyl-L-cysteine at 180
  S-Farn-Me-PalmS KRAS4A (rasZ): with S-farnesyl-L-cysteine methyl ester at 186, S-palmitoyl-L-cysteine at 180
  S-Farn-Me-PalmS KRAS4A (rasU): with S-farnesyl-L-cysteine methyl ester at 186, S-palmitoyl-L-cysteine at 180
  S-Farn-Me-PalmS KRAS4A (rasY): with S-farnesyl-L-cysteine methyl ester at 186, S-palmitoyl-L-cysteine at 180
  S-Farn-Me-PalmS KRAS4A (rasX): with S-farnesyl-L-cysteine methyl ester at 186, S-palmitoyl-L-cysteine at 180
  S-Farn-Me-PalmS KRAS4A (rasV): with S-farnesyl-L-cysteine methyl ester at 186, S-palmitoyl-L-cysteine at 180
  S-Farn-Me-PalmS KRAS4A (rasW): with S-farnesyl-L-cysteine methyl ester at 186, S-palmitoyl-L-cysteine at 180
  Homologues of S-Farn-Me PalmS NRAS = any of S-Farn-Me PalmS NRAS (rasD), S-Farn-Me PalmS NRAS (rasG), S-Farn-Me PalmS NRAS (rasB), S-Farn-Me PalmS NRAS (rasC), S-Farn-Me PalmS NRAS (rasS), S-Farn-Me PalmS NRAS (DDB_G0293786), S-Farn-Me PalmS NRAS (rsmA), S-Farn-Me PalmS NRAS (rsmB), S-Farn-Me PalmS NRAS (DDB_G0280437), S-Farn-Me PalmS NRAS (rasZ), S-Farn-Me PalmS NRAS (rasU), S-Farn-Me PalmS NRAS (rasY), S-Farn-Me PalmS NRAS (rasX), S-Farn-Me PalmS NRAS (rasV), S-Farn-Me PalmS NRAS (rasW)
  S-Farn-Me PalmS NRAS (rasD): with S-farnesyl-L-cysteine methyl ester at 186, S-palmitoyl-L-cysteine at 181
  S-Farn-Me PalmS NRAS (rasG): with S-farnesyl-L-cysteine methyl ester at 186, S-palmitoyl-L-cysteine at 181
  S-Farn-Me PalmS NRAS (rasB): with S-farnesyl-L-cysteine methyl ester at 186, S-palmitoyl-L-cysteine at 181
  S-Farn-Me PalmS NRAS (rasC): with S-farnesyl-L-cysteine methyl ester at 186, S-palmitoyl-L-cysteine at 181
  S-Farn-Me PalmS NRAS (rasS): with S-farnesyl-L-cysteine methyl ester at 186, S-palmitoyl-L-cysteine at 181
  S-Farn-Me PalmS NRAS (DDB_G0293786): with S-farnesyl-L-cysteine methyl ester at 186, S-palmitoyl-L-cysteine at 181
  S-Farn-Me PalmS NRAS (rsmA): with S-farnesyl-L-cysteine methyl ester at 186, S-palmitoyl-L-cysteine at 181
  S-Farn-Me PalmS NRAS (rsmB): with S-farnesyl-L-cysteine methyl ester at 186, S-palmitoyl-L-cysteine at 181
  S-Farn-Me PalmS NRAS (DDB_G0280437): with S-farnesyl-L-cysteine methyl ester at 186, S-palmitoyl-L-cysteine at 181
  S-Farn-Me PalmS NRAS (rasZ): with S-farnesyl-L-cysteine methyl ester at 186, S-palmitoyl-L-cysteine at 181
  S-Farn-Me PalmS NRAS (rasU): with S-farnesyl-L-cysteine methyl ester at 186, S-palmitoyl-L-cysteine at 181
  S-Farn-Me PalmS NRAS (rasY): with S-farnesyl-L-cysteine methyl ester at 186, S-palmitoyl-L-cysteine at 181
  S-Farn-Me PalmS NRAS (rasX): with S-farnesyl-L-cysteine methyl ester at 186, S-palmitoyl-L-cysteine at 181
  S-Farn-Me PalmS NRAS (rasV): with S-farnesyl-L-cysteine methyl ester at 186, S-palmitoyl-L-cysteine at 181
  S-Farn-Me PalmS NRAS (rasW): with S-farnesyl-L-cysteine methyl ester at 186, S-palmitoyl-L-cysteine at 181
  Homologues of S-Farn-Me-2xPalmS HRAS = any of S-Farn-Me-2xPalmS HRAS (rasD), S-Farn-Me-2xPalmS HRAS (rasG)
  S-Farn-Me-2xPalmS HRAS (rasD): with S-farnesyl-L-cysteine methyl ester at 186, S-palmitoyl-L-cysteine at 181, S-palmitoyl-L-cysteine at 184
  S-Farn-Me-2xPalmS HRAS (rasG): with S-farnesyl-L-cysteine methyl ester at 186, S-palmitoyl-L-cysteine at 181, S-palmitoyl-L-cysteine at 184
  Homologues of S-Farn-Me KRAS4B = any of S-Farn-Me KRAS4B (rasD), S-Farn-Me KRAS4B (rasG), S-Farn-Me KRAS4B (rasB), S-Farn-Me KRAS4B (rasC), S-Farn-Me KRAS4B (rasS), S-Farn-Me KRAS4B (DDB_G0293786), S-Farn-Me KRAS4B (rsmA), S-Farn-Me KRAS4B (rsmB), S-Farn-Me KRAS4B (DDB_G0280437), S-Farn-Me KRAS4B (rasZ), S-Farn-Me KRAS4B (rasU), S-Farn-Me KRAS4B (rasY), S-Farn-Me KRAS4B (rasX), S-Farn-Me KRAS4B (rasV), S-Farn-Me KRAS4B (rasW)
  S-Farn-Me KRAS4B (rasD): with S-farnesyl-L-cysteine methyl ester at 185
  S-Farn-Me KRAS4B (rasG): with S-farnesyl-L-cysteine methyl ester at 185
  S-Farn-Me KRAS4B (rasB): with S-farnesyl-L-cysteine methyl ester at 185
  S-Farn-Me KRAS4B (rasC): with S-farnesyl-L-cysteine methyl ester at 185
  S-Farn-Me KRAS4B (rasS): with S-farnesyl-L-cysteine methyl ester at 185
  S-Farn-Me KRAS4B (DDB_G0293786): with S-farnesyl-L-cysteine methyl ester at 185
  S-Farn-Me KRAS4B (rsmA): with S-farnesyl-L-cysteine methyl ester at 185
  S-Farn-Me KRAS4B (rsmB): with S-farnesyl-L-cysteine methyl ester at 185
  S-Farn-Me KRAS4B (DDB_G0280437): with S-farnesyl-L-cysteine methyl ester at 185
  S-Farn-Me KRAS4B (rasZ): with S-farnesyl-L-cysteine methyl ester at 185
  S-Farn-Me KRAS4B (rasU): with S-farnesyl-L-cysteine methyl ester at 185
  S-Farn-Me KRAS4B (rasY): with S-farnesyl-L-cysteine methyl ester at 185
  S-Farn-Me KRAS4B (rasX): with S-farnesyl-L-cysteine methyl ester at 185
  S-Farn-Me KRAS4B (rasV): with S-farnesyl-L-cysteine methyl ester at 185
  S-Farn-Me KRAS4B (rasW): with S-farnesyl-L-cysteine methyl ester at 185
  p21 RAS:GTP:BRAP = complex of BRAP (DDB_G0270200), p21 RAS:GTP
PMID: 19091743, 23105109, 18332145, 14724641
Leads to: step 2

Step 2. BRAP autoubiquitinates
p21 RAS:GTP:BRAP [plasma membrane] + ubiquitin [cytosol] → p21 RAS:GTP:ub-BRAP [plasma membrane]
Catalysed by: p21 RAS:GTP:BRAP [plasma membrane], ubiquitin protein ligase activity (active unit: BRAP (DDB_G0270200)) (EC 2.3.2.-)
Where:
  ubiquitin = any of Homologues of RPS27A(1-76), Homologues of UBB(77-152), Homologues of UBB(153-228), ubqO(1-76)
  Homologues of RPS27A(1-76) = any of ubqD(1-76), ubqF(1-76), ubqG(1-76), ubqI(1-76), ubqH(1-76), ubqJ(1-76), ubqB(1-76)
  Homologues of UBB(77-152) = any of ubqD(77-152), ubqF(77-152), ubqG(77-152), ubqI(77-152), ubqH(77-152), ubqJ(77-152), ubqB(77-152)
  Homologues of UBB(153-228) = any of ubqD(153-228), ubqF(153-228), ubqG(153-228), ubqI(153-228), ubqH(153-228), ubqJ(153-228), ubqB(153-228)
  p21 RAS:GTP:ub-BRAP = complex of DDB_G0270200 {ubiquitinylated lysine}, p21 RAS:GTP
PMID: 19091743, 18332145, 14724641

Step 3. PTPN7 binds p-T,Y-MAPK
p-ERK dimer + Homologues of PTPN7 → PTPN7:p-T,Y-MAPK dimers
Compartment: cytosol
Where:
  p-ERK dimer = any of p-T202, Y204 MAPK3 dimer, p-T185,Y187 MAPK1 dimer
  p-T202, Y204 MAPK3 dimer = complex of 2 p-T202,Y204-MAPK3 (glkA)
  p-T202,Y204-MAPK3 (glkA): with O-phospho-L-threonine at 202, O4'-phospho-L-tyrosine at 204
  p-T185,Y187 MAPK1 dimer = complex of 2 p-T185,Y187-MAPK1 (glkA)
  p-T185,Y187-MAPK1 (glkA): with O-phospho-L-threonine at 185, O4'-phospho-L-tyrosine at 187
  Homologues of PTPN7 = any of PTPN7 (ptpA1-1), ptpB(1-360), ptpC(1-360)
  PTPN7:p-T,Y-MAPK dimers = complex of p-ERK dimer, Homologues of PTPN7
PMID: 10415025, 10206983, 12583813, 10702794
Follows, from another pathway: p-T,Y MAPKs dimerize (in Frs2-mediated activation)
Leads to: step 4

Step 4. PTPN7 dephosphorylates ERKs
2 H2O + PTPN7:p-T,Y-MAPK dimers → 2 Pi + PTPN7:p-T-MAPK dimers
Compartment: cytosol
Catalysed by: PTPN7:p-T,Y-MAPK dimers, non-membrane spanning protein tyrosine phosphatase activity (active unit: Homologues of PTPN7) (EC 3.1.3.48)
Where:
  PTPN7:p-T-MAPK dimers = complex of p-T-ERK dimers, Homologues of PTPN7
  p-T-ERK dimers = any of p-T185-MAPK1 dimer, p-T203 MAPK3 dimer
  p-T185-MAPK1 dimer = complex of 2 p-T185-MAPK1 (glkA)
  p-T185-MAPK1 (glkA): with O-phospho-L-threonine at 185
  p-T203 MAPK3 dimer = complex of 2 p-T202-MAPK3 (glkA)
  p-T202-MAPK3 (glkA): with O-phospho-L-threonine at 202
PMID: 10206983, 10702794

Step 5. PP5 dephosphorylates RAF1 S338
H2O [cytosol] + p21RAS:GTP:activated RAF1 homo/heterodimer [plasma membrane] → Pi [cytosol] + p21RAS:GTP:dephosphorylated RAF1 homo/heterodimer [plasma membrane]
Catalysed by: PPP5C (DDB_G0283157) [cytosol], protein serine/threonine phosphatase activity (EC 3.1.3.16)
Where:
  p21RAS:GTP:activated RAF1 homo/heterodimer = complex of Homologues of p-S338,Y341,T491,S494,S621 RAF1, YWHAB dimer, 'activator' RAFs, p21 RAS:GTP
  Homologues of p-S338,Y341,T491,S494,S621 RAF1 = any of p-S338,Y341,T491,S494,S621 RAF1 (arkA), p-S338,Y341,T491,S494,S621 RAF1 (drkD), p-S338,Y341,T491,S494,S621 RAF1 (DDB_G0278535)
  p-S338,Y341,T491,S494,S621 RAF1 (arkA): with O-phospho-L-serine at 621, O4'-phospho-L-tyrosine at 341, O-phospho-L-serine at 338, O-phospho-L-threonine at 491, O-phospho-L-serine at 494
  p-S338,Y341,T491,S494,S621 RAF1 (drkD): with O-phospho-L-serine at 621, O4'-phospho-L-tyrosine at 341, O-phospho-L-serine at 338, O-phospho-L-threonine at 491, O-phospho-L-serine at 494
  p-S338,Y341,T491,S494,S621 RAF1 (DDB_G0278535): with O-phospho-L-serine at 621, O4'-phospho-L-tyrosine at 341, O-phospho-L-serine at 338, O-phospho-L-threonine at 491, O-phospho-L-serine at 494
  YWHAB dimer = complex of 2 Ghost homologue of YWHAB
  'activator' RAFs = any of Homologues of p-S446,S729-BRAF, Homologues of p-S299,S302,T452,T455,S582 ARAF, Homologues of p-S338,Y341,T491,S494,S621 RAF1, Homologues of p-S446,T599,S602,S729 BRAF, Homologues of p-S311,Y602 KSR1
  Homologues of p-S446,S729-BRAF = any of p-S446,S729-BRAF (arkA), p-S446,S729-BRAF (drkD), p-S446,S729-BRAF (DDB_G0278535)
  p-S446,S729-BRAF (arkA): with O-phospho-L-serine at 446, O-phospho-L-serine at 729
  p-S446,S729-BRAF (drkD): with O-phospho-L-serine at 446, O-phospho-L-serine at 729
  p-S446,S729-BRAF (DDB_G0278535): with O-phospho-L-serine at 446, O-phospho-L-serine at 729
  Homologues of p-S299,S302,T452,T455,S582 ARAF = any of p-S299,S302,T452,T455,S582 ARAF (arkA), p-S299,S302,T452,T455,S582 ARAF (drkD), p-S299,S302,T452,T455,S582 ARAF (DDB_G0278535)
  p-S299,S302,T452,T455,S582 ARAF (arkA): with O-phospho-L-serine at 582, O-phospho-L-serine at 299, O4'-phospho-L-tyrosine at 302, O-phospho-L-threonine at 452, O-phospho-L-threonine at 455
  p-S299,S302,T452,T455,S582 ARAF (drkD): with O-phospho-L-serine at 582, O-phospho-L-serine at 299, O4'-phospho-L-tyrosine at 302, O-phospho-L-threonine at 452, O-phospho-L-threonine at 455
  p-S299,S302,T452,T455,S582 ARAF (DDB_G0278535): with O-phospho-L-serine at 582, O-phospho-L-serine at 299, O4'-phospho-L-tyrosine at 302, O-phospho-L-threonine at 452, O-phospho-L-threonine at 455
  Homologues of p-S446,T599,S602,S729 BRAF = any of p-S446,T599,S602,S729 BRAF (arkA), p-S446,T599,S602,S729 BRAF (drkD), p-S446,T599,S602,S729 BRAF (DDB_G0278535)
  p-S446,T599,S602,S729 BRAF (arkA): with O-phospho-L-serine at 446, O-phospho-L-serine at 729, O-phospho-L-threonine at 599, O-phospho-L-serine at 602
  p-S446,T599,S602,S729 BRAF (drkD): with O-phospho-L-serine at 446, O-phospho-L-serine at 729, O-phospho-L-threonine at 599, O-phospho-L-serine at 602
  p-S446,T599,S602,S729 BRAF (DDB_G0278535): with O-phospho-L-serine at 446, O-phospho-L-serine at 729, O-phospho-L-threonine at 599, O-phospho-L-serine at 602
  Homologues of p-S311,Y602 KSR1 = any of p-S311,Y602 KSR1 (splA), p-S311,Y602 KSR1 (splB), p-S311,Y602 KSR1 (DDB_G0267566), p-S311,Y602 KSR1 (kinX), p-S311,Y602 KSR1 (DDB_G0291516), p-S311,Y602 KSR1 (DDB_G0291664), p-S311,Y602 KSR1 (DDB_G0290621), p-S311,Y602 KSR1 (DDB_G0290471), p-S311,Y602 KSR1 (kinY), p-S311,Y602 KSR1 (DDB_G0288147), p-S311,Y602 KSR1 (7tmk1), p-S311,Y602 KSR1 (phg2), p-S311,Y602 KSR1 (DDB_G0283397), p-S311,Y602 KSR1 (DDB_G0282963), p-S311,Y602 KSR1 (DDB_G0282895), p-S311,Y602 KSR1 (drkC), p-S311,Y602 KSR1 (DDB_G0280461), p-S311,Y602 KSR1 (roco6), p-S311,Y602 KSR1 (zak2), p-S311,Y602 KSR1 (DDB_G0272254), p-S311,Y602 KSR1 (DDB_G0272092), p-S311,Y602 KSR1 (gefX), p-S311,Y602 KSR1 (roco7), p-S311,Y602 KSR1 (DDB_G0267686), p-S311,Y602 KSR1 (roco11), p-S311,Y602 KSR1 (roco4), p-S311,Y602 KSR1 (zakA), p-S311,Y602 KSR1 (DDB_G0275165), p-S311,Y602 KSR1 (spkA-1), p-S311,Y602 KSR1 (qkgA-1)
  p-S311,Y602 KSR1 (splA): with O-phospho-L-serine at 311, O4'-phospho-L-tyrosine at 602
  p-S311,Y602 KSR1 (splB): with O-phospho-L-serine at 311, O4'-phospho-L-tyrosine at 602
  p-S311,Y602 KSR1 (DDB_G0267566): with O-phospho-L-serine at 311, O4'-phospho-L-tyrosine at 602
  p-S311,Y602 KSR1 (kinX): with O-phospho-L-serine at 311, O4'-phospho-L-tyrosine at 602
  p-S311,Y602 KSR1 (DDB_G0291516): with O-phospho-L-serine at 311, O4'-phospho-L-tyrosine at 602
  p-S311,Y602 KSR1 (DDB_G0291664): with O-phospho-L-serine at 311, O4'-phospho-L-tyrosine at 602
  p-S311,Y602 KSR1 (DDB_G0290621): with O-phospho-L-serine at 311, O4'-phospho-L-tyrosine at 602
  p-S311,Y602 KSR1 (DDB_G0290471): with O-phospho-L-serine at 311, O4'-phospho-L-tyrosine at 602
  p-S311,Y602 KSR1 (kinY): with O-phospho-L-serine at 311, O4'-phospho-L-tyrosine at 602
  p-S311,Y602 KSR1 (DDB_G0288147): with O-phospho-L-serine at 311, O4'-phospho-L-tyrosine at 602
  p-S311,Y602 KSR1 (7tmk1): with O-phospho-L-serine at 311, O4'-phospho-L-tyrosine at 602
  p-S311,Y602 KSR1 (phg2): with O-phospho-L-serine at 311, O4'-phospho-L-tyrosine at 602
  p-S311,Y602 KSR1 (DDB_G0283397): with O-phospho-L-serine at 311, O4'-phospho-L-tyrosine at 602
  p-S311,Y602 KSR1 (DDB_G0282963): with O-phospho-L-serine at 311, O4'-phospho-L-tyrosine at 602
  p-S311,Y602 KSR1 (DDB_G0282895): with O-phospho-L-serine at 311, O4'-phospho-L-tyrosine at 602
  p-S311,Y602 KSR1 (drkC): with O-phospho-L-serine at 311, O4'-phospho-L-tyrosine at 602
  p-S311,Y602 KSR1 (DDB_G0280461): with O-phospho-L-serine at 311, O4'-phospho-L-tyrosine at 602
  p-S311,Y602 KSR1 (roco6): with O-phospho-L-serine at 311, O4'-phospho-L-tyrosine at 602
  p-S311,Y602 KSR1 (zak2): with O-phospho-L-serine at 311, O4'-phospho-L-tyrosine at 602
  p-S311,Y602 KSR1 (DDB_G0272254): with O-phospho-L-serine at 311, O4'-phospho-L-tyrosine at 602
  p-S311,Y602 KSR1 (DDB_G0272092): with O-phospho-L-serine at 311, O4'-phospho-L-tyrosine at 602
  p-S311,Y602 KSR1 (gefX): with O-phospho-L-serine at 311, O4'-phospho-L-tyrosine at 602
  p-S311,Y602 KSR1 (roco7): with O-phospho-L-serine at 311, O4'-phospho-L-tyrosine at 602
  p-S311,Y602 KSR1 (DDB_G0267686): with O-phospho-L-serine at 311, O4'-phospho-L-tyrosine at 602
  p-S311,Y602 KSR1 (roco11): with O-phospho-L-serine at 311, O4'-phospho-L-tyrosine at 602
  p-S311,Y602 KSR1 (roco4): with O-phospho-L-serine at 311, O4'-phospho-L-tyrosine at 602
  p-S311,Y602 KSR1 (zakA): with O-phospho-L-serine at 311, O4'-phospho-L-tyrosine at 602
  p-S311,Y602 KSR1 (DDB_G0275165): with O-phospho-L-serine at 311, O4'-phospho-L-tyrosine at 602
  p-S311,Y602 KSR1 (spkA-1): with O-phospho-L-serine at 311, O4'-phospho-L-tyrosine at 602
  p-S311,Y602 KSR1 (qkgA-1): with O-phospho-L-serine at 311, O4'-phospho-L-tyrosine at 602
  p21RAS:GTP:dephosphorylated RAF1 homo/heterodimer = complex of Homologues of p-Y341,T491,S494,S621 RAF1, YWHAB dimer, 'activator' RAFs, p21 RAS:GTP
  Homologues of p-Y341,T491,S494,S621 RAF1 = any of p-Y341,T491,S494,S621 RAF1 (arkA), p-Y341,T491,S494,S621 RAF1 (drkD), p-Y341,T491,S494,S621 RAF1 (DDB_G0278535)
  p-Y341,T491,S494,S621 RAF1 (arkA): with O-phospho-L-serine at 621, O4'-phospho-L-tyrosine at 341, O-phospho-L-threonine at 491, O-phospho-L-serine at 494
  p-Y341,T491,S494,S621 RAF1 (drkD): with O-phospho-L-serine at 621, O4'-phospho-L-tyrosine at 341, O-phospho-L-threonine at 491, O-phospho-L-serine at 494
  p-Y341,T491,S494,S621 RAF1 (DDB_G0278535): with O-phospho-L-serine at 621, O4'-phospho-L-tyrosine at 341, O-phospho-L-threonine at 491, O-phospho-L-serine at 494
PMID: 16892053, 21779496
Leads to: step 6

Step 6. PP2A dephosphorylates RAF1
H2O [cytosol] + p21RAS:GTP:dephosphorylated RAF1 homo/heterodimer [plasma membrane] → p21RAS:GTP:p-S621 RAF1 homo/heterodimer [plasma membrane] + Pi [cytosol]
Catalysed by: PP2A [cytosol], protein serine/threonine phosphatase activity (EC 3.1.3.16)
Activated by: Homologues of hyperphosphorylated RAF1 [plasma membrane]
Where:
  p21RAS:GTP:p-S621 RAF1 homo/heterodimer = complex of Homologues of p-S621-RAF1, YWHAB dimer, 'activator' RAFs, p21 RAS:GTP
  Homologues of p-S621-RAF1 = any of p-S621-RAF1 (arkA), p-S621-RAF1 (drkD), p-S621-RAF1 (DDB_G0278535)
  p-S621-RAF1 (arkA): with O-phospho-L-serine at 621
  p-S621-RAF1 (drkD): with O-phospho-L-serine at 621
  p-S621-RAF1 (DDB_G0278535): with O-phospho-L-serine at 621
  PP2A = complex of PP2A regulatory subunit B56, PP2A-catalytic subunit C, PP2A-subunit A
  PP2A regulatory subunit B56 = any of psrA(1-486)
  PP2A-catalytic subunit C = any of PPP2CA (pho2a)
  PP2A-subunit A = any of pppA
  Homologues of hyperphosphorylated RAF1 = any of phospho-hyperphosphorylated RAF1 (arkA), phospho-hyperphosphorylated RAF1 (drkD), phospho-hyperphosphorylated RAF1 (DDB_G0278535)
  phospho-hyperphosphorylated RAF1 (arkA): with O-phospho-L-serine at 621, O4'-phospho-L-tyrosine at 341, O-phospho-L-serine at 338, O-phospho-L-threonine at 491, O-phospho-L-serine at 494, O-phospho-L-serine at 29, O-phospho-L-serine at 43, O-phospho-L-serine at 259, O-phospho-L-serine at 296, O-phospho-L-serine at 301, O-phospho-L-serine at 642
  phospho-hyperphosphorylated RAF1 (drkD): with O-phospho-L-serine at 621, O4'-phospho-L-tyrosine at 341, O-phospho-L-serine at 338, O-phospho-L-threonine at 491, O-phospho-L-serine at 494, O-phospho-L-serine at 29, O-phospho-L-serine at 43, O-phospho-L-serine at 259, O-phospho-L-serine at 296, O-phospho-L-serine at 301, O-phospho-L-serine at 642
  phospho-hyperphosphorylated RAF1 (DDB_G0278535): with O-phospho-L-serine at 621, O4'-phospho-L-tyrosine at 341, O-phospho-L-serine at 338, O-phospho-L-threonine at 491, O-phospho-L-serine at 494, O-phospho-L-serine at 29, O-phospho-L-serine at 43, O-phospho-L-serine at 259, O-phospho-L-serine at 296, O-phospho-L-serine at 301, O-phospho-L-serine at 642
PMID: 15664191, 21779496

Step 7. Nuclear DUSPs dephosphorylate MAPKs
p-T,Y MAPK monomers and dimers [nucleoplasm] + H2O [cytosol] → Pi [nucleoplasm] + MAPK monomers and dimers [nucleoplasm]
Catalysed by: nuclear MAPK DUSPs [nucleoplasm], protein tyrosine/serine/threonine phosphatase activity (EC 3.1.3)
Where:
  p-T,Y MAPK monomers and dimers = any of p-T,Y MAPK dimers, p-T,Y MAPKs
  p-T,Y MAPK dimers = any of p-T202, Y204 MAPK3 dimer, p-Y185,Y187 MAPK1 dimer
  p-Y185,Y187 MAPK1 dimer = complex of 2 p-T185,Y187-MAPK1 (glkA)
  p-T,Y MAPKs = any of p-T185,Y187-MAPK1 (glkA), p-T202,Y204-MAPK3 (glkA)
  MAPK monomers and dimers = any of MAPK1 (glkA), MAPK3 (glkA), MAPK1 dimer, MAPK3 dimer
  MAPK1 dimer = complex of 2 MAPK1 (glkA)
  MAPK3 dimer = complex of 2 MAPK3 (glkA)
  nuclear MAPK DUSPs = any of DUSP5 (DDB_G0271350), DUSP1 (DDB_G0271350), DUSP2 (DDB_G0271350), DUSP4 (DDB_G0271350), Homologues of DUSP8, Homologues of DUSP10, Homologues of DUSP16
  Homologues of DUSP8 = any of DUSP8 (DDB_G0292880), DUSP8 (DDB_G0285449), DUSP8 (DDB_G0273199)
  Homologues of DUSP10 = any of DUSP10 (DDB_G0292880), DUSP10 (DDB_G0285449), DUSP10 (DDB_G0273199)
  Homologues of DUSP16 = any of DUSP16 (DDB_G0292880), DUSP16 (DDB_G0285449), DUSP16 (DDB_G0273199)
PMID: 20463170, 17208316, 22569528
Follows, from another pathway: Phosphorylated MAPKs translocate into the nucleus (in RAF/MAP kinase cascade)

Step 8. PAQR3 binds inactive RAFs
inactive RAFs [cytosol] + Homologues of PAQR3 [Golgi membrane] → PAQR3:inactive RAFs [Golgi membrane]
Where:
  inactive RAFs = any of Homologues of p-S259,S621-RAF1, Homologues of p-S214,S582 ARAF, Homologues of p-S365,S446,S729 BRAF
  Homologues of p-S259,S621-RAF1 = any of p-S259,S621-RAF1 (arkA), p-S259,S621-RAF1 (drkD), p-S259,S621-RAF1 (DDB_G0278535)
  p-S259,S621-RAF1 (arkA): with O-phospho-L-serine at 259, O-phospho-L-serine at 621
  p-S259,S621-RAF1 (drkD): with O-phospho-L-serine at 259, O-phospho-L-serine at 621
  p-S259,S621-RAF1 (DDB_G0278535): with O-phospho-L-serine at 259, O-phospho-L-serine at 621
  Homologues of p-S214,S582 ARAF = any of p-S214,S582 ARAF (arkA), p-S214,S582 ARAF (drkD), p-S214,S582 ARAF (DDB_G0278535)
  p-S214,S582 ARAF (arkA): with O-phospho-L-serine at 214, O-phospho-L-serine at 582
  p-S214,S582 ARAF (drkD): with O-phospho-L-serine at 214, O-phospho-L-serine at 582
  p-S214,S582 ARAF (DDB_G0278535): with O-phospho-L-serine at 214, O-phospho-L-serine at 582
  Homologues of p-S365,S446,S729 BRAF = any of p-S365,S446,S729 BRAF (arkA), p-S365,S446,S729 BRAF (drkD), p-S365,S446,S729 BRAF (DDB_G0278535)
  p-S365,S446,S729 BRAF (arkA): with O-phospho-L-serine at 365, O-phospho-L-serine at 446, O-phospho-L-serine at 729
  p-S365,S446,S729 BRAF (drkD): with O-phospho-L-serine at 365, O-phospho-L-serine at 446, O-phospho-L-serine at 729
  p-S365,S446,S729 BRAF (DDB_G0278535): with O-phospho-L-serine at 365, O-phospho-L-serine at 446, O-phospho-L-serine at 729
  Homologues of PAQR3 = any of PAQR3 (DDB_G0293838), PAQR3 (DDB_G0293072), PAQR3 (DDB_G0290605)
  PAQR3:inactive RAFs = complex of inactive RAFs, Homologues of PAQR3
PMID: 17724343, 18515281, 18547165

Step 9. BRAP binds KSR1:MARK3
BRAP (DDB_G0270200) + KSR1:MARK3 → BRAP:KSR1:MARK3
Compartment: cytosol
Where:
  KSR1:MARK3 = complex of Homologues of MARK3, Homologues of KSR1
  Homologues of MARK3 = any of MARK3 (mrkA), MARK3 (DDB_G0280133)
  Homologues of KSR1 = any of KSR1 (splA), KSR1 (splB), KSR1 (DDB_G0267566), KSR1 (kinX), KSR1 (DDB_G0291516), KSR1 (DDB_G0291664), KSR1 (DDB_G0290621), KSR1 (DDB_G0290471), KSR1 (kinY), KSR1 (DDB_G0288147), KSR1 (7tmk1), KSR1 (phg2), KSR1 (DDB_G0283397), KSR1 (DDB_G0282963), KSR1 (DDB_G0282895), KSR1 (drkC), KSR1 (DDB_G0280461), KSR1 (roco6), KSR1 (zak2), KSR1 (DDB_G0272254), KSR1 (DDB_G0272092), KSR1 (gefX), KSR1 (roco7), KSR1 (DDB_G0267686), KSR1 (roco11), KSR1 (roco4), KSR1 (zakA), KSR1 (DDB_G0275165), KSR1 (spkA-1), KSR1 (qkgA-1)
  BRAP:KSR1:MARK3 = complex of BRAP (DDB_G0270200), KSR1:MARK3
PMID: 19091743, 18332145, 14724641

Step 10. PEBP1 binds activated RAF1
p21RAS:GTP:activated RAF1 homo/heterodimer [plasma membrane] + Homologues of PEBP1 [cytosol] → p21 RAS:GTP:activated RAF1 homo/heterodimer:PEBP1 [plasma membrane]
Where:
  Homologues of PEBP1 = any of PEBP1 (DDB_G0283803), PEBP1 (DDB_G0275583)
  p21 RAS:GTP:activated RAF1 homo/heterodimer:PEBP1 = complex of p21RAS:GTP:activated RAF1 homo/heterodimer, Homologues of PEBP1
PMID: 25597358, 17097642, 18294816, 19158341, 10490027, 10757792

Step 11. Cytosolic DUSPs dephosphorylate MAPKs
p-T,Y MAPK monomers and dimers + H2O → MAPK monomers and dimers + Pi
Compartment: cytosol
Catalysed by: cytosolic MAPK DUSPs, protein tyrosine/serine/threonine phosphatase activity (EC 3.1.3)
Where:
  cytosolic MAPK DUSPs = any of DUSP6 (DDB_G0292880), Homologues of DUSP7, Homologues of DUSP9, Homologues of DUSP16, Homologues of DUSP10, Homologues of DUSP8
  Homologues of DUSP7 = any of DUSP7 (DDB_G0292880), DUSP7 (DDB_G0285449), DUSP7 (DDB_G0273199)
  Homologues of DUSP9 = any of DUSP9 (DDB_G0292880), DUSP9 (DDB_G0285449), DUSP9 (DDB_G0273199)
PMID: 20463170, 17208316, 22569528
Follows, from another pathway: p-T,Y MAPKs dimerize (in Frs2-mediated activation)

Genes (sub-pathways included) (77): 7tmk1, DDB_G0267566, DDB_G0267686, DDB_G0270200, DDB_G0271350, DDB_G0272092, DDB_G0272254, DDB_G0273199, DDB_G0275165, DDB_G0275583, DDB_G0278535, DDB_G0280133, DDB_G0280437, DDB_G0280461, DDB_G0282895, DDB_G0282963, DDB_G0283157, DDB_G0283397, DDB_G0283803, DDB_G0285449, DDB_G0288147, DDB_G0290471, DDB_G0290605, DDB_G0290621, DDB_G0291516, DDB_G0291664, DDB_G0292880, DDB_G0293072, DDB_G0293786, DDB_G0293838, arkA, drkC, drkD, gefX, glkA, kinX, kinY, mrkA, nek4, phg2, pho2a, pppA, psrA, ptpA1-1, ptpB, ptpC, qkgA-1, rasB, rasC, rasD, rasG, rasS, rasU, rasV, rasW, rasX, rasY, rasZ, roco11, roco4, roco6, roco7, rsmA, rsmB, spkA-1, splA, splB, ubqB, ubqD, ubqF, ubqG, ubqH, ubqI, ubqJ, ubqO, zak2, zakA